One subsystem of 293424.15 (emmamglass/bacterialvaginosis_interactions), a genome-scale metabolic model of uncultured Gardnerella sp.: 9 reactions and 7 genes.
The model file names no subsystems; reactions are grouped by the subsystem or pathway that their identifiers have in BiGG, VMH, KEGG or MetaCyc, so a group may be only a fragment of its pathway.
Identifiers like fpra:CG447_11875 are KEGG genes, often of other species, which seem to stand in for this genome's matching genes.

1. adenosylcobyric acid synthase (glutamine-hydrolysing), EC 6.3.5.10
   Adenosyl cobyrinate diamide + 4 H2O + 4 ATP + 4 L-Glutamine <=> Adenosylcobyric acid + 4 ADP + 4 Phosphate + 4 L-Glutamate + 4 H+  (cytosol)
   Genes: fpra:CG447_11875

2. S-adenosyl-L-methionine:precorrin-4 C11 methyltransferase, EC 2.1.1.133
   Precorrin 4 + S-Adenosyl-L-methionine <=> Precorrin 5 + S-Adenosyl-homocysteine + H+  (cytosol)
   Genes: metz:METMT2_0447

3. Precorrin-4 C11-Methyltransferase, EC 2.1.1.133
   Cobalt-precorrin 4 + S-Adenosyl-L-methionine <=> Cobalt-precorrin 5 + S-Adenosyl-homocysteine  (cytosol)
   Genes: metz:METMT2_0447

4. S-Adenosyl-L-Methionine:Cobalt-Precorrin-5B (C1)-Methyltransferase, EC 2.1.1.195
   Cobalt-precorrin 5B + S-Adenosyl-L-methionine <=> Cobalt-precorrin 6 + S-Adenosyl-homocysteine + H+  (cytosol)
   Genes: pth:PTH_0951

5. Anaerobic Cobalt Chelatase, EC 4.99.1.3
   Co2+ + Sirohydrochlorin <=> Cobalt-precorrin 2 + 2 H+  (cytosol)
   Genes: kal:KALB_1452

6. (S)-4-Amino-5-oxopentanoate 4,5-aminomutase, EC 5.4.3.8
   L-Glutamate1-semialdehyde <=> 5-Aminolevulinate  (cytosol)
   Genes: ckp:ckrop_1905

7. alpha-ribazole 5-phosphate phosphatase, EC 3.1.3.73
   alpha-Ribazole 5'-phosphate + H2O => alpha-Ribazole + Phosphate  (cytosol)
   Genes: cjk:jk0669

8. Protoporphyrinogen Oxidase, EC 1.3.3.4
   ProtoporphyrinogenIX + 3 O2 <=> 3 H2O2 + Protoporphyrin  (cytosol)

9. Magnesium-protoporphyrin IX chelatase, EC 6.6.1.1
   Mg + Protoporphyrin + H2O + ATP <=> Mg-protoporphyrin IX + ADP + Phosphate + 3 H+  (cytosol)
   Genes: ssan:NX02_18490

Subsystem: Porphyrin and chlorophyll metabolism